Glycolysis in Siccibacter turicensis LMG 23730
Subsystem of EMBL GEMs Siccibacter turicensis LMG 23730, a genome-scale metabolic model of Siccibacter turicensis LMG 23730. It holds 3 reactions and 2 genes.
The model file names no subsystems; reactions are grouped by the subsystem or pathway that their identifiers have in BiGG, VMH, KEGG or MetaCyc, so a group may be only a fragment of its pathway.

reaction | equation | compartment | EC | gene rule | PMID
Dehydrogluconokinase | ATP + 2 H+ + 2-Dehydro-D-gluconate → ADP + 6-Phospho-2-dehydro-D-gluconate | cytosol | 2.7.1.13 | WP_024548412.1 | -
Phosphogluconate 2 dehydrogenase | NADPH + 6-Phospho-2-dehydro-D-gluconate ⇌ 6-Phospho-D-gluconate + 2 H+ + NADP+ | cytosol | 1.1.1.43 | WP_024548496.1 | -
GADktpp | FAD [cytosol] + D-Gluconate [periplasm] ⇌ FADH2 [cytosol] + 2-Dehydro-D-gluconate [periplasm] | several | 1.1.99.3 | - | -